A KEGG organism pathway
Organism: Paracoccus sp. Arc7-R13 (Prokaryotes > Bacteria > Alphaproteobacteria > Paracoccus)
The steps and any description are KEGG's general ones. This genome's genes are matched to them by orthology.

Reaction sequence 1
1) Pimeloyl-[acyl-carrier protein] => 8-Amino-7-oxononanoate. Pimeloyl-[acyl-carrier protein] + L-Alanine <=> 8-Amino-7-oxononanoate + Acyl-carrier protein + CO2 (R10124, EC 2.3.1.47). Catalysed by 8-amino-7-oxononanoate synthase: EOJ32_03200.
2) New starting compound: Pimeloyl-CoA => 8-Amino-7-oxononanoate. Pimeloyl-CoA + L-Alanine <=> 8-Amino-7-oxononanoate + CoA + CO2 (R03210, EC 2.3.1.47). Catalysed by 8-amino-7-oxononanoate synthase: EOJ32_03200.
3) 8-Amino-7-oxononanoate => 7,8-Diaminononanoate. S-Adenosyl-L-methionine + 8-Amino-7-oxononanoate <=> S-Adenosyl-4-methylthio-2-oxobutanoate + 7,8-Diaminononanoate (R03231, EC 2.6.1.62). Catalysed by adenosylmethionine---8-amino-7-oxononanoate aminotransferase: EOJ32_03210.
4) 7,8-Diaminononanoate => Dethiobiotin. ATP + 7,8-Diaminononanoate + CO2 <=> ADP + Orthophosphate + Dethiobiotin (R03182, EC 6.3.3.3). Catalysed by dethiobiotin synthetase: EOJ32_03205.
5) Dethiobiotin => Biotin. Dethiobiotin + Sulfur donor + 2 S-Adenosyl-L-methionine + 2 e- + 2 H+ <=> Biotin + 2 L-Methionine + 2 5'-Deoxyadenosine (R01078, EC 2.8.1.6). Catalysed by biotin synthase: bioB (EOJ32_03195).

Reaction sequence 2 (genes listed for only part of it)
1) Malonyl-[acyl-carrier protein] => Malonyl-[acp] methyl ester. Reaction R09543. No gene is listed for this step.
2) Malonyl-[acp] methyl ester => 3-Ketoglutaryl-[acp] methyl ester. Malonyl-[acp] methyl ester + Malonyl-[acyl-carrier protein] <=> 3-Ketoglutaryl-[acp] methyl ester + CO2 + Acyl-carrier protein (R10115, EC 2.3.1.179, 2.3.1.41). Catalysed by 3-oxoacyl-[acyl-carrier-protein] synthase I: EOJ32_13330; 3-oxoacyl-[acyl-carrier-protein] synthase II: fabF (EOJ32_08860).
3) 3-Ketoglutaryl-[acp] methyl ester => 3-Hydroxyglutaryl-[acp] methyl ester. 3-Ketoglutaryl-[acp] methyl ester + NADPH + H+ <=> 3-Hydroxyglutaryl-[acp] methyl ester + NADP+ (R10116, EC 1.1.1.100). Catalysed by 3-oxoacyl-[acyl-carrier protein] reductase: EOJ32_02595, fabG (EOJ32_04990).
4) 3-Hydroxyglutaryl-[acp] methyl ester => Enoylglutaryl-[acp] methyl ester. 3-Hydroxyglutaryl-[acp] methyl ester <=> Enoylglutaryl-[acp] methyl ester + H2O (R10117, EC 4.2.1.59). Catalysed by 3-hydroxyacyl-[acyl-carrier-protein] dehydratase: fabZ (EOJ32_10110).
5) Enoylglutaryl-[acp] methyl ester => Glutaryl-[acp] methyl ester. Enoylglutaryl-[acp] methyl ester + NADPH + H+ <=> Glutaryl-[acp] methyl ester + NADP+ (R10118, EC 1.3.1.10). Catalysed by enoyl-[acyl-carrier protein] reductase I: fabI (EOJ32_09510), EOJ32_13335.
6) Glutaryl-[acp] methyl ester => 3-Ketopimeloyl-[acp] methyl ester. Glutaryl-[acp] methyl ester + Malonyl-[acyl-carrier protein] <=> 3-Ketopimeloyl-[acp] methyl ester + CO2 + Acyl-carrier protein (R10119, EC 2.3.1.179, 2.3.1.41). Catalysed by 3-oxoacyl-[acyl-carrier-protein] synthase I: EOJ32_13330; 3-oxoacyl-[acyl-carrier-protein] synthase II: fabF.
7) 3-Ketopimeloyl-[acp] methyl ester => 3-Hydroxypimeloyl-[acp] methyl ester. 3-Ketopimeloyl-[acp] methyl ester + NADPH + H+ <=> 3-Hydroxypimeloyl-[acp] methyl ester + NADP+ (R10120, EC 1.1.1.100). Catalysed by 3-oxoacyl-[acyl-carrier protein] reductase: EOJ32_02595, fabG.
8) 3-Hydroxypimeloyl-[acp] methyl ester => Enoylpimeloyl-[acp] methyl ester. 3-Hydroxypimeloyl-[acp] methyl ester <=> Enoylpimeloyl-[acp] methyl ester + H2O (R10121, EC 4.2.1.59). Catalysed by 3-hydroxyacyl-[acyl-carrier-protein] dehydratase: fabZ.
9) Enoylpimeloyl-[acp] methyl ester => Pimeloyl-[acyl-carrier protein] methyl ester. Enoylpimeloyl-[acp] methyl ester + NADPH + H+ <=> Pimeloyl-[acyl-carrier protein] methyl ester + NADP+ (R10122, EC 1.3.1.10). Catalysed by enoyl-[acyl-carrier protein] reductase I: fabI, EOJ32_13335.
10) Pimeloyl-[acyl-carrier protein] methyl ester => Pimeloyl-[acyl-carrier protein]. Reaction R09725. No gene is listed for this step.

Further reactions
- 8-Amino-7-(carboxyamino)nonanoate => Dethiobiotin. 8-Amino-7-(carboxyamino)nonanoate + ATP <=> Dethiobiotin + ADP + Orthophosphate (R12934, EC 6.3.3.3). Catalysed by dethiobiotin synthetase: EOJ32_03205.
- Biotin => Biotinyl-5'-AMP. ATP + Biotin <=> Diphosphate + Biotinyl-5'-AMP (R01074, EC 6.3.4.15). Catalysed by BirA family transcriptional regulator, biotin operon repressor / biotin---[acetyl-CoA-carboxylase] ligase: EOJ32_13145.
- Biotinyl-5'-AMP => Holo-[carboxylase]. Biotinyl-5'-AMP + Apo-[carboxylase] <=> AMP + Holo-[carboxylase] (R05145, EC 6.3.4.15). Catalysed by BirA family transcriptional regulator, biotin operon repressor / biotin---[acetyl-CoA-carboxylase] ligase: EOJ32_13145.

Name of this pathway: Biotin metabolism - Paracoccus sp. Arc7-R13
KEGG pathway parr00780
Class: Metabolism > Metabolism of cofactors and vitamins

Biotin (vitamin H or vitamin B7) is the essential cofactor of biotin-dependent carboxylases, such as pyruvate carboxylase and acetyl-CoA carboxylase. Mammals cannot synthesize biotin, while in bacteria, fungi, and plants it is synthesized from pimelate thioester through different pathways. In E. coli and many organisms, pimelate thioester is derived from malonyl-ACP. The pathway starts with the methylation to malonyl-ACP methyl ester, followed by the fatty acid chain elongation cycle to form pimeloyl-ACP methyl ester, which is then demethylated to form pimeloyl-ACP. Pimeloyl-ACP is converted to biotin through the final four steps in the biotin bicyclic ring assembly, which are conserved among biotin-producing organisms. In B. subtilis, biotin is derived from pimeloyl-ACP formed by oxidative cleavage of long-chain acyl-ACPs. Some bacteria synthesize biotin from pimeloyl-CoA derived from pimelate. Biotin is covalently attached to biotin-dependent carboxylase by biotin protein ligase, also known as holocarboxylase synthase in mammals, to form an active holocarboxylase. After degradation of the biotinylated carboxylase into biocytin, it is further degraded by biotinidase to release free biotin, which is recycled in holocarboxylase synthesis. Biotin is catabolized by beta-oxidation of the valeric acid side chain or oxidation of sulfur in the heterocyclic ring.

Modules complete in this genome
- Biotin biosynthesis, pimeloyl-ACP/CoA => biotin (M00123)
